Organism: Xaviernesmea oryzae. Proteins placed by automatic annotation (unreviewed entries).

Member: anhydro-N-acetylmuramic acid kinase (EC 2.7.1.170). Genes: anmK (BJF93_09230, A0A1Q9AWF4)
  1,6-anhydro-N-acetyl-beta-muramate + ATP + H2O = N-acetyl-D-muramate 6-phosphate + ADP + H(+) [RHEA:24952]

Pathway: 1,6-anhydro-N-acetylmuramate degradation (amino-sugar metabolism) in Xaviernesmea oryzae.
